A KEGG organism pathway
Organism: Sideroxydans lithotrophicus (Prokaryotes > Bacteria > Betaproteobacteria > Sideroxydans)
Derived from the reference map by orthology, which does not show that the pathway is active here.

## Reaction sequence 1 (genes listed for only part of it)
1) Palmitoyl-CoA => trans-Hexadec-2-enoyl-CoA. Palmitoyl-CoA + FAD <=> trans-Hexadec-2-enoyl-CoA + FADH2 (R01279, EC 1.3.99.-). Catalysed by acyl-CoA dehydrogenase: Slit_1861.
2) trans-Hexadec-2-enoyl-CoA <=> (S)-3-Hydroxyhexadecanoyl-CoA. Reaction R04738. No gene is listed for this step.
3) (S)-3-Hydroxyhexadecanoyl-CoA <=> 3-Oxopalmitoyl-CoA. (S)-3-Hydroxyhexadecanoyl-CoA + NAD+ <=> 3-Oxopalmitoyl-CoA + NADH + H+ (R04737, EC 1.1.1.35). Catalysed by 3-hydroxyacyl-CoA dehydrogenase: Slit_1856.
4) 3-Oxopalmitoyl-CoA <=> Tetradecanoyl-CoA + Acetyl-CoA. Tetradecanoyl-CoA + Acetyl-CoA <=> CoA + 3-Oxopalmitoyl-CoA (R03991, EC 2.3.1.16). Catalysed by acetyl-CoA acyltransferase: Slit_1850.
5) Tetradecanoyl-CoA => trans-Tetradec-2-enoyl-CoA. Tetradecanoyl-CoA + FAD <=> trans-Tetradec-2-enoyl-CoA + FADH2 (R03990, EC 1.3.99.-). Catalysed by acyl-CoA dehydrogenase: Slit_1861.
6) trans-Tetradec-2-enoyl-CoA <=> (S)-3-Hydroxytetradecanoyl-CoA. Reaction R04740. No gene is listed for this step.
7) (S)-3-Hydroxytetradecanoyl-CoA <=> 3-Oxotetradecanoyl-CoA. (S)-3-Hydroxytetradecanoyl-CoA + NAD+ <=> 3-Oxotetradecanoyl-CoA + NADH (R04739, EC 1.1.1.35). Catalysed by 3-hydroxyacyl-CoA dehydrogenase: Slit_1856.
8) 3-Oxotetradecanoyl-CoA <=> Lauroyl-CoA + Acetyl-CoA. Lauroyl-CoA + Acetyl-CoA <=> CoA + 3-Oxotetradecanoyl-CoA (R03858, EC 2.3.1.16). Catalysed by acetyl-CoA acyltransferase: Slit_1850.
9) Lauroyl-CoA => 2-trans-Dodecenoyl-CoA. Lauroyl-CoA + FAD <=> 2-trans-Dodecenoyl-CoA + FADH2 (R03857, EC 1.3.99.-). Catalysed by acyl-CoA dehydrogenase: Slit_1861.
10) 2-trans-Dodecenoyl-CoA <=> (S)-3-Hydroxydodecanoyl-CoA. Reaction R04170. No gene is listed for this step.
11) (S)-3-Hydroxydodecanoyl-CoA <=> 3-Oxododecanoyl-CoA. (S)-3-Hydroxydodecanoyl-CoA + NAD+ <=> 3-Oxododecanoyl-CoA + NADH + H+ (R04741, EC 1.1.1.35). Catalysed by 3-hydroxyacyl-CoA dehydrogenase: Slit_1856.
12) 3-Oxododecanoyl-CoA <=> Decanoyl-CoA + Acetyl-CoA. Decanoyl-CoA + Acetyl-CoA <=> CoA + 3-Oxododecanoyl-CoA (R04742, EC 2.3.1.16). Catalysed by acetyl-CoA acyltransferase: Slit_1850.
13) Decanoyl-CoA => trans-Dec-2-enoyl-CoA. Decanoyl-CoA + FAD <=> trans-Dec-2-enoyl-CoA + FADH2 (R04754, EC 1.3.99.-). Catalysed by acyl-CoA dehydrogenase: Slit_1861.
14) trans-Dec-2-enoyl-CoA <=> (S)-Hydroxydecanoyl-CoA. Reaction R04744. No gene is listed for this step.
15) (S)-Hydroxydecanoyl-CoA <=> 3-Oxodecanoyl-CoA. (S)-Hydroxydecanoyl-CoA + NAD+ <=> 3-Oxodecanoyl-CoA + NADH + H+ (R04743, EC 1.1.1.35). Catalysed by 3-hydroxyacyl-CoA dehydrogenase: Slit_1856.
16) 3-Oxodecanoyl-CoA <=> Octanoyl-CoA + Acetyl-CoA. Octanoyl-CoA + Acetyl-CoA <=> CoA + 3-Oxodecanoyl-CoA (R03778, EC 2.3.1.16). Catalysed by acetyl-CoA acyltransferase: Slit_1850.
17) Octanoyl-CoA => trans-Oct-2-enoyl-CoA. Octanoyl-CoA + FAD <=> trans-Oct-2-enoyl-CoA + FADH2 (R03777, EC 1.3.99.-). Catalysed by acyl-CoA dehydrogenase: Slit_1861.
18) trans-Oct-2-enoyl-CoA <=> (S)-3-Hydroxyoctanoyl-CoA. Reaction R04746. No gene is listed for this step.
19) (S)-3-Hydroxyoctanoyl-CoA <=> 3-Oxooctanoyl-CoA. (S)-3-Hydroxyoctanoyl-CoA + NAD+ <=> 3-Oxooctanoyl-CoA + NADH + H+ (R04745, EC 1.1.1.35). Catalysed by 3-hydroxyacyl-CoA dehydrogenase: Slit_1856.
20) 3-Oxooctanoyl-CoA <=> Hexanoyl-CoA + Acetyl-CoA. Hexanoyl-CoA + Acetyl-CoA <=> CoA + 3-Oxooctanoyl-CoA (R04747, EC 2.3.1.16). Catalysed by acetyl-CoA acyltransferase: Slit_1850.
21) Hexanoyl-CoA => trans-Hex-2-enoyl-CoA. Hexanoyl-CoA + FAD <=> trans-Hex-2-enoyl-CoA + FADH2 (R04751, EC 1.3.99.-). Catalysed by acyl-CoA dehydrogenase: Slit_1861.
22) trans-Hex-2-enoyl-CoA <=> (S)-Hydroxyhexanoyl-CoA. Reaction R04749. No gene is listed for this step.
23) (S)-Hydroxyhexanoyl-CoA <=> 3-Oxohexanoyl-CoA. (S)-Hydroxyhexanoyl-CoA + NAD+ <=> 3-Oxohexanoyl-CoA + NADH + H+ (R04748, EC 1.1.1.35). Catalysed by 3-hydroxyacyl-CoA dehydrogenase: Slit_1856.
24) 3-Oxohexanoyl-CoA <=> Butanoyl-CoA + Acetyl-CoA. Acetyl-CoA + Butanoyl-CoA <=> CoA + 3-Oxohexanoyl-CoA (R01177, EC 2.3.1.16). Catalysed by acetyl-CoA acyltransferase: Slit_1850.
25) Butanoyl-CoA => Crotonoyl-CoA. Butanoyl-CoA + FAD <=> FADH2 + Crotonoyl-CoA (R01175, EC 1.3.99.-). Catalysed by acyl-CoA dehydrogenase: Slit_1861.
26) Crotonoyl-CoA <=> (S)-3-Hydroxybutanoyl-CoA. Reaction R03026. No gene is listed for this step.
27) (S)-3-Hydroxybutanoyl-CoA <=> Acetoacetyl-CoA. (S)-3-Hydroxybutanoyl-CoA + NAD+ <=> Acetoacetyl-CoA + NADH + H+ (R01975, EC 1.1.1.35). Catalysed by 3-hydroxyacyl-CoA dehydrogenase: Slit_1856.
28) Acetoacetyl-CoA <=> Acetyl-CoA. 2 Acetyl-CoA <=> CoA + Acetoacetyl-CoA (R00238, EC 2.3.1.16). Catalysed by acetyl-CoA acyltransferase: Slit_1850.

## Further reactions
Hexadecanoic acid <=> Palmitoyl-CoA. ATP + Hexadecanoic acid + CoA <=> AMP + Palmitoyl-CoA + Diphosphate (R01280, EC 6.2.1.3). Catalysed by long-chain-fatty-acid---CoA ligase: Slit_1859.
Oxidized rubredoxin => Reduced rubredoxin. 2 Reduced rubredoxin + NAD+ + H+ <=> 2 Oxidized rubredoxin + NADH (R02000, EC 1.18.1.3). Catalysed by 3-phenylpropionate/trans-cinnamate dioxygenase ferredoxin reductase component: Slit_2276.

## Compounds on the reference map, across all species
CoA; Acetyl-CoA; Aldehyde; Butanoyl-CoA; Palmitoyl-CoA; Fatty acid; Primary alcohol; Acyl-carrier protein; Hexadecanoic acid; Acetoacetyl-CoA; Reduced rubredoxin; Oxidized rubredoxin; Glutarate; Hexadecanal; Glutaryl-CoA; Long-chain fatty acid; 1-Hexadecanol; Crotonoyl-CoA; (S)-3-Hydroxybutanoyl-CoA; Alkane; Lauroyl-CoA; Octanoyl-CoA; Tetradecanoyl-CoA; L-Palmitoylcarnitine; 2-trans-Dodecenoyl-CoA; omega-Hydroxy fatty acid; (R)-3-Hydroxybutanoyl-CoA; alpha-Hydroxy fatty acid; (S)-3-Hydroxyhexadecanoyl-CoA; 3-Oxopalmitoyl-CoA; (S)-3-Hydroxytetradecanoyl-CoA; 3-Oxotetradecanoyl-CoA; (S)-3-Hydroxydodecanoyl-CoA; 3-Oxododecanoyl-CoA; (S)-Hydroxydecanoyl-CoA; 3-Oxodecanoyl-CoA; (S)-3-Hydroxyoctanoyl-CoA; 3-Oxooctanoyl-CoA; (S)-Hydroxyhexanoyl-CoA; 3-Oxohexanoyl-CoA; Hexanoyl-CoA; trans-Hex-2-enoyl-CoA; trans-Hexadec-2-enoyl-CoA; trans-Tetradec-2-enoyl-CoA; Decanoyl-CoA; trans-Dec-2-enoyl-CoA; trans-Oct-2-enoyl-CoA; trans,cis-Lauro-2,6-dienoyl-CoA; cis,cis-3,6-Dodecadienoyl-CoA; Long-chain acyl-[acyl-carrier protein]

Name of this pathway: Fatty acid degradation - Sideroxydans lithotrophicus
KEGG pathway slt00071
Class: Metabolism > Lipid metabolism

## Modules complete in this genome
beta-Oxidation, acyl-CoA synthesis (M00086)

## Related pathways
Citrate cycle (TCA cycle); Fatty acid biosynthesis; Glycerolipid metabolism; Glyoxylate and dicarboxylate metabolism; Butanoate metabolism
